Fatty Acid Degradation in Mycobacterium colombiense CECT 3035
Subsystem of EMBL GEMs Mycobacterium colombiense CECT 3035, a genome-scale metabolic model of Mycobacterium colombiense CECT 3035. It holds 3 reactions and 10 genes.
The model file names no subsystems; reactions are grouped by the subsystem or pathway that their identifiers have in BiGG, VMH, KEGG or MetaCyc, so a group may be only a fragment of its pathway.

1. Acyl-CoA dehydrogenase (butanoyl-CoA) (ACOAD1), EC 1.3.99.2
   Crotonoyl-CoA + H+ + NADH -> Butanoyl-CoA + NAD+  (cytosol)
   Genes: MCOL_RS04515 or MCOL_RS06550 or MCOL_RS15445 or MCOL_RS18240 or MCOL_RS22190

2. Acyl-CoA dehydrogenase (hexanoyl-CoA) (ACOAD2), EC 1.3.1.44
   H+ + Trans-Hex-2-enoyl-CoA + NADH -> Hexanoyl-CoA (n-C6:0CoA) + NAD+  (cytosol)
   Genes: MCOL_RS15445 or MCOL_RS22190

3. Fatty acid  CoA ligase  tetradecanoate (FACOAL140)
   ATP + CoA + Tetradecanoate (n-C14:0) -> AMP + Diphosphate + Tetradecanoyl-CoA (n-C14:0CoA)  (cytosol)
   Genes: MCOL_RS04655 or MCOL_RS07505 or fadD3 or WP_040629489.1 or WP_040631776.1